Pectin degradation in Amphibacillus marinus

Class: Glycan metabolism. Proteins placed by automatic annotation (unreviewed entries).

Sub-pathway: 2-dehydro-3-deoxy-D-gluconate from pectin
Step 4 of 5: 5-dehydro-4-deoxy-D-glucuronate isomerase (EC 5.3.1.17). Genes: kduI (SAMN04488134_108154, A0A1H8QFR2)
  5-dehydro-4-deoxy-D-glucuronate = 3-deoxy-D-glycero-2,5-hexodiulosonate [RHEA:23896]
